phaeogem Chrysoparadoxa australica: L-tryptophan degradation X (mammalian, via tryptamine)
Organism: Chrysoparadoxa australica
4 reactions and 45 genes.

- (indol-3-yl)ethanol + NADP+ <-> H+ + NADPH + (indol-3-yl)acetaldehyde in the cytosol. indole acetaldehyde reductase, encoded by (C_australica_Contig_25_4_1) or (C_australica_Contig_4441_1_1) or (C_australica_Contig_1025_2_2) or (C_australica_Contig_2814_2_1) or (C_australica_Contig_7636_1_1) or (C_australica_Contig_16760_1_1) or (C_australica_Contig_581_6_7 and C_australica_Contig_237_1_2) or (C_australica_Contig_868_5_1) or (C_australica_Contig_12_36_2) or (C_australica_Contig_7136_1_1) or (C_australica_Contig_451_3_1) or (C_australica_Contig_17052_1_1) or (C_australica_Contig_40_9_1) or (C_australica_Contig_439_7_5).
- (indol-3-yl)acetaldehyde + NAD+ + H2O -> (indol-3-yl)acetate + NADH + 2 H+ in the cytosol. Indole-3-acetaldehyde:NAD+ oxidoreductase, encoded by (C_australica_Contig_213_13_1) or (C_australica_Contig_749_5_3) or (C_australica_Contig_266_17_1) or (C_australica_Contig_5921_1_1) or (C_australica_Contig_553_6_2 and C_australica_Contig_6095_1_1) or (C_australica_Contig_348_4_1) or (C_australica_Contig_505_5_16) or (C_australica_Contig_754_1_1) or (C_australica_Contig_737_3_2) or (C_australica_Contig_3284_1_1) or (C_australica_Contig_8873_1_1 and C_australica_Contig_9872_1_1 and C_australica_Contig_10610_1_1) or (C_australica_Contig_18246_1_1) or (C_australica_Contig_17626_1_1) or (C_australica_Contig_3229_1_1) or (C_australica_Contig_12788_1_1).
- L-tryptophan + H+ -> tryptamine + CO2 in the cytosol. L-Tryptophan decarboxy-lyase, encoded by (C_australica_Contig_9483_2_1 and C_australica_Contig_8763_1_1) or (C_australica_Contig_2016_1_1 and C_australica_Contig_471_10_1 and C_australica_Contig_471_9_1) or (C_australica_Contig_22198_1_1) or (C_australica_Contig_11980_2_1) or (C_australica_Contig_522_11_1) or (C_australica_Contig_3958_1_1).
- tryptamine + H2O + dioxygen -> ammonium + (indol-3-yl)acetaldehyde + hydrogen peroxide in the cytosol. Tryptamine:oxygen oxidoreductase(deaminating)(flavin-containing), encoded by (C_australica_Contig_8429_1_1) or (C_australica_Contig_77_14_15) or (C_australica_Contig_352_2_2).